One subsystem of EMBL GEMs Pseudobacteroides cellulosolvens ATCC 35603 DSM 2933, a genome-scale metabolic model of Pseudobacteroides cellulosolvens ATCC 35603 DSM 2933: 44 reactions and 13 genes.
The model file names no subsystems; reactions are grouped by the subsystem or pathway that their identifiers have in BiGG, VMH, KEGG or MetaCyc, so a group may be only a fragment of its pathway.

1. Acyl-CoA dehydrogenase (butanoyl-CoA), EC 1.3.99.3
   Butanoyl-CoA + FAD <-> Crotonoyl-CoA + FADH2  (cytosol)
   Genes: WP_036941375.1

2. Acyl-CoA dehydrogenase (hexanoyl-CoA), EC 1.3.99.3
   FAD + Hexanoyl-CoA (n-C6:0CoA) <-> FADH2 + Trans-Hex-2-enoyl-CoA  (cytosol)
   Genes: WP_036941375.1

3. 3-hydroxyacyl-CoA dehydratase (3-hydroxyhexanoyl-CoA), EC 4.2.1.74
   (S)-3-Hydroxyhexanoyl-CoA <-> H2O + Trans-Hex-2-enoyl-CoA  (cytosol)

4. Acyl-CoA dehydrogenase (octanoyl-CoA), EC 1.3.99.3
   FAD + Octanoyl-CoA (n-C8:0CoA) <-> FADH2 + Trans-Oct-2-enoyl-CoA  (cytosol)
   Genes: WP_036941375.1

5. 3-hydroxyacyl-CoA dehydratase (3-hydroxyoctanoyl-CoA), EC 4.2.1.74
   (S)-3-Hydroxyoctanoyl-CoA <-> H2O + Trans-Oct-2-enoyl-CoA  (cytosol)

6. Acyl-CoA dehydrogenase (decanoyl-CoA), EC 1.3.99.3
   Decanoyl-CoA (n-C10:0CoA) + FAD <-> Trans-Dec-2-enoyl-CoA + FADH2  (cytosol)
   Genes: WP_036941375.1

7. Acyl-CoA dehydrogenase (dodecanoyl-CoA), EC 1.3.99.3
   Dodecanoyl-CoA (n-C12:0CoA) + FAD -> Trans-Dodec-2-enoyl-CoA + FADH2  (cytosol)
   Genes: WP_036941375.1

8. 3-hydroxyacyl-CoA dehydratase (3-hydroxydodecanoyl-CoA), EC 4.2.1.74
   (S)-3-Hydroxydodecanoyl-CoA <-> Trans-Dodec-2-enoyl-CoA + H2O  (cytosol)

9. Acyl-CoA dehydrogenase (tetradecanoyl-CoA), EC 1.3.99.3
   FAD + Tetradecanoyl-CoA (n-C14:0CoA) <-> FADH2 + Trans-Tetradec-2-enoyl-CoA  (cytosol)
   Genes: WP_036941375.1

10. 3-cis-2-trans-enoyl-CoA isomerase, EC 5.3.3.8
   Tetradecenoyl-CoA (n-C14:1CoA) <-> Trans-Tetradec-2-enoyl-CoA  (cytosol)
   Genes: WP_036935759.1

11. 3-hydroxyacyl-CoA dehydratase (3-hydroxytetradecanoyl-CoA), EC 4.2.1.74
   (S)-3-Hydroxytetradecanoyl-CoA <-> H2O + Trans-Tetradec-2-enoyl-CoA  (cytosol)

12. Acyl-CoA dehydrogenase (octadecanoyl-CoA)
   FAD + Stearoyl-CoA (n-C18:0CoA) <-> FADH2 + Trans-Octadec-2-enoyl-CoA  (cytosol)
   Genes: WP_036941375.1

13. 3-cis-2-trans-enoyl-CoA isomerase, EC 5.3.3.8
   Octadecenoyl-CoA (n-C18:1CoA) <-> Trans-Octadec-2-enoyl-CoA  (cytosol)
   Genes: WP_036935759.1

14. 3-hydroxyacyl-CoA dehydratase (3-hydroxyoctadecanoyl-CoA), EC 4.2.1.134
   (S)-3-Hydroxyoctadecanoyl-CoA <-> H2O + Trans-Octadec-2-enoyl-CoA  (cytosol)

15. 3-cis-2-trans-enoyl-CoA isomerase, EC 5.3.3.8
   Hexadecenoyl-CoA (n-C16:1CoA) <-> Trans-Hexadec-2-enoyl-CoA  (cytosol)
   Genes: WP_036935759.1

16. Acyl-CoA dehydrogenase (hexadecanoyl-CoA), EC 1.3.99.3
   FAD + Palmitoyl-CoA (n-C16:0CoA) <-> FADH2 + Trans-Hexadec-2-enoyl-CoA  (cytosol)
   Genes: WP_036941375.1

17. 3-hydroxyacyl-CoA dehydratase (3-hydroxyhexadecanoyl-CoA), EC 4.2.1.74
   (S)-3-Hydroxyhexadecanoyl-CoA <-> H2O + Trans-Hexadec-2-enoyl-CoA  (cytosol)

18. Acetyl-CoA C-acetyltransferase, EC 2.3.1.9
   2 Acetyl-CoA <-> Acetoacetyl-CoA + CoA  (cytosol)

19. 3-hydroxyacyl-CoA dehydrogenase (acetoacetyl-CoA), EC 1.1.1.35
   Acetoacetyl-CoA + H+ + NADH <-> (S)-3-Hydroxybutanoyl-CoA + NAD+  (cytosol)
   Genes: WP_036941369.1

20. 3-hydroxyacyl-CoA dehydrogenase (acetoacetyl-CoA), EC 1.1.1.35
   (S)-3-Hydroxybutanoyl-CoA + NAD+ -> Acetoacetyl-CoA + H+ + NADH  (cytosol)
   Genes: WP_036935759.1

21. Acetyl-CoA C-acyltransferase (butanoyl-CoA) (r), EC 2.3.1.9
   Acetyl-CoA + Butanoyl-CoA <-> 3-Oxohexanoyl-CoA + CoA  (cytosol)

22. 3-hydroxyacyl-CoA dehydrogenase (3-oxohexanoyl-CoA), EC 1.1.1.35
   3-Oxohexanoyl-CoA + H+ + NADH <-> (S)-3-Hydroxyhexanoyl-CoA + NAD+  (cytosol)
   Genes: WP_036941369.1

23. 3-hydroxyacyl-CoA dehydrogenase (3-oxohexanoyl-CoA), EC 1.1.1.35
   (S)-3-Hydroxyhexanoyl-CoA + NAD+ -> 3-Oxohexanoyl-CoA + H+ + NADH  (cytosol)
   Genes: WP_036935759.1

24. Acetyl-CoA C-acyltransferase (hexanoyl-CoA) (r), EC 2.3.1.9
   Acetyl-CoA + Hexanoyl-CoA (n-C6:0CoA) <-> 3-Oxooctanoyl-CoA + CoA  (cytosol)

25. 3-hydroxyacyl-CoA dehydrogenase (3-oxooctanoyl-CoA), EC 1.1.1.35
   3-Oxooctanoyl-CoA + H+ + NADH <-> (S)-3-Hydroxyoctanoyl-CoA + NAD+  (cytosol)
   Genes: WP_036941369.1

26. 3-hydroxyacyl-CoA dehydrogenase (3-oxooctanoyl-CoA), EC 1.1.1.35
   (S)-3-Hydroxyoctanoyl-CoA + NAD+ -> 3-Oxooctanoyl-CoA + H+ + NADH  (cytosol)
   Genes: WP_036935759.1

27. Acetyl-CoA C-acyltransferase (tetradecanoyl-CoA) (r), EC 2.3.1.9
   Acetyl-CoA + Tetradecanoyl-CoA (n-C14:0CoA) <-> 3-Oxohexadecanoyl-CoA + CoA  (cytosol)

28. 3-hydroxyacyl-CoA dehydrogenase (3-oxohexadecanoyl-CoA), EC 1.1.1.35
   3-Oxohexadecanoyl-CoA + H+ + NADH <-> (S)-3-Hydroxyhexadecanoyl-CoA + NAD+  (cytosol)
   Genes: WP_036941369.1

29. 3-hydroxyacyl-CoA dehydrogenase (3-oxohexadecanoyl-CoA), EC 1.1.1.35
   (S)-3-Hydroxyhexadecanoyl-CoA + NAD+ -> 3-Oxohexadecanoyl-CoA + H+ + NADH  (cytosol)
   Genes: WP_036935759.1

30. Acetyl-CoA acyltransferase (hexadecanoyl-CoA), (r)
   3-Oxooctadecanoyl-CoA + CoA <-> Acetyl-CoA + Palmitoyl-CoA (n-C16:0CoA)  (cytosol)

31. Acetyl-CoA carboxylase, EC 6.4.1.2
   Acetyl-CoA + ATP + Bicarbonate -> ADP + H+ + Malonyl-CoA + Phosphate  (cytosol)

32. Malonyl-CoA-ACP transacylase, EC 2.3.1.86
   Acyl carrier protein + Malonyl-CoA <-> CoA + Malonyl-[acyl-carrier protein]  (cytosol)
   Genes: WP_036939679.1 or WP_036941335.1 or (WP_036944342.1 and WP_081927090.1)

33. Beta-ketoacyl-ACP synthase, EC 2.3.1.86
   Acetyl-ACP + H+ + Malonyl-[acyl-carrier protein] -> Acyl carrier protein + Acetoacetyl-ACP + CO2  (cytosol)
   Genes: WP_036942220.1 or WP_036944345.1 or WP_036947318.1 or WP_081927088.1

34. Acetyl-CoA ACP transacylase, EC 2.3.1.86
   Acyl carrier protein + Acetyl-CoA <-> Acetyl-ACP + CoA  (cytosol)
   Genes: WP_036942218.1 or WP_036942220.1 or WP_081927088.1 or (WP_081927088.1 and WP_081927090.1)

35. Beta-ketoacyl-ACP synthase (2), EC 2.3.1.180
   Acetyl-CoA + H+ + Malonyl-[acyl-carrier protein] -> Acetoacetyl-ACP + CO2 + CoA  (cytosol)
   Genes: WP_036942218.1 or WP_036942220.1 or WP_036947315.1 or WP_081927088.1

36. Malonyl-ACP decarboxylase, EC 4.1.1.87
   H+ + Malonyl-[acyl-carrier protein] -> Acetyl-ACP + CO2  (cytosol)
   Genes: WP_036942220.1 or WP_081927088.1

37. 3-hydroxyacyl-CoA dehydrogenase (3-oxodecanoyl-CoA), EC 1.1.1.35
   3-Oxodecanoyl-CoA + H+ + NADH <-> (S)-3-Hydroxydecanoyl-CoA + NAD+  (cytosol)
   Genes: WP_036941369.1

38. 3-hydroxyacyl-CoA dehydrogenase (3-oxodecanoyl-CoA), EC 1.1.1.35
   (S)-3-Hydroxydecanoyl-CoA + NAD+ -> 3-Oxodecanoyl-CoA + H+ + NADH  (cytosol)
   Genes: WP_036935759.1

39. 3-hydroxyacyl-CoA dehydrogenase (3-oxododecanoyl-CoA), EC 1.1.1.35
   3-Oxododecanoyl-CoA + H+ + NADH <-> (S)-3-Hydroxydodecanoyl-CoA + NAD+  (cytosol)
   Genes: WP_036941369.1

40. 3-hydroxyacyl-CoA dehydrogenase (3-oxododecanoyl-CoA), EC 1.1.1.35
   (S)-3-Hydroxydodecanoyl-CoA + NAD+ -> 3-Oxododecanoyl-CoA + H+ + NADH  (cytosol)
   Genes: WP_036935759.1

41. 3-hydroxyacyl-CoA dehydrogenase (3-oxotetradecanoyl-CoA), EC 1.1.1.35
   3-Oxotetradecanoyl-CoA + H+ + NADH <-> (S)-3-Hydroxytetradecanoyl-CoA + NAD+  (cytosol)
   Genes: WP_036941369.1

42. 3-hydroxyacyl-CoA dehydrogenase (3-oxotetradecanoyl-CoA), EC 1.1.1.35
   (S)-3-Hydroxytetradecanoyl-CoA + NAD+ -> 3-Oxotetradecanoyl-CoA + H+ + NADH  (cytosol)
   Genes: WP_036935759.1

43. 3-hydroxyacyl-CoA dehydrogenase (3-oxooctadecanoyl-CoA), peroxisomal, EC 1.1.1.35
   3-Oxooctadecanoyl-CoA + H+ + NADH <-> (S)-3-Hydroxyoctadecanoyl-CoA + NAD+  (cytosol)
   Genes: WP_036941369.1

44. 3-hydroxyacyl-CoA dehydrogenase (3-oxooctadecanoyl-CoA), EC 1.1.1.35
   (S)-3-Hydroxyoctadecanoyl-CoA + NAD+ -> 3-Oxooctadecanoyl-CoA + H+ + NADH  (cytosol)
   Genes: WP_036935759.1

Subsystem: Membrane Lipid Metabolism